MapMan bin: Carbohydrate metabolism > nucleotide sugar biosynthesis > nucleotide rhamnose biosynthesis
Species: Micromonas commoda
Database: MapMan bin assignment (PLAZA 5.0)
Identifier: 3.13.6
Parent bin: Carbohydrate metabolism > nucleotide sugar biosynthesis
Child terms with annotated genes: Carbohydrate metabolism > nucleotide sugar biosynthesis > nucleotide rhamnose biosynthesis > UDP-L-rhamnose synthase (RHM) (2)

Carbohydrate metabolism > nucleotide sugar biosynthesis > nucleotide rhamnose biosynthesis > UDP-L-rhamnose synthase (RHM) (2):
MCO09G501 MCO11G499
